# Protein modification > dephosphorylation > tyrosine protein phosphatase (PTP) superfamily > dual-specificity phosphatase families > myotubularin lipid phosphatase

Organism: Arabidopsis thaliana
Source: MapMan bin assignment (Mercator4 X4, Ensembl Plants 39)

Genes assigned to this bin (1):
- MTM2 (Myotubularin-like phosphatases II superfamily)

Identifier: 18.10.2.2.4
Parent bin: Protein modification > dephosphorylation > tyrosine protein phosphatase (PTP) superfamily > dual-specificity phosphatase families
